Organism: Triticum turgidum
Source: MapMan bin assignment (PLAZA 5.0)

Genes assigned to this bin (32):
TRITD1Av1G002210, TRITD1Bv1G001930, TRITD2Av1G073890, TRITD2Av1G114990, TRITD2Bv1G083330, TRITD2Bv1G112990, TRITD3Av1G062460, TRITD3Av1G132880, TRITD3Bv1G067990, TRITD3Bv1G122010, TRITD4Av1G016460, TRITD4Av1G245380, TRITD4Bv1G001400, TRITD4Bv1G154870, TRITD5Av1G184970, TRITD6Av1G016500, TRITD6Av1G078360, TRITD6Av1G192450, TRITD6Av1G223140, TRITD6Bv1G023750, TRITD6Bv1G085450, TRITD6Bv1G183480, TRITD6Bv1G223400, TRITD7Av1G116000, TRITD7Av1G119410,
TRITD7Av1G130470, TRITD7Av1G221070, TRITD7Bv1G032380, TRITD7Bv1G087390, TRITD7Bv1G098550, TRITD7Bv1G111660, TRITD7Bv1G170100

MapMan bin: Protein modification > protein folding > protein folding catalyst (Cyclophilin)
Identifier: 18.13.1
Parent bin: Protein modification > protein folding
